Organism: Solanum lycopersicum
Source: MapMan bin assignment (MapMan store resource 539)

Genes assigned to this bin (1):
- LOC101252925 (uncharacterized LOC101252925)

MapMan bin: Protein translocation > nucleus > nucleocytoplasmic transport > nuclear transport receptor activities > import karyopherin (IMB4)
Identifier: 23.5.2.1.4
Parent bin: Protein translocation > nucleus > nucleocytoplasmic transport > nuclear transport receptor activities
